Phospholipid metabolism in Prosthecodimorpha hirschii

Class: Lipid metabolism. Proteins placed by automatic annotation (unreviewed entries).

Member: acyl phosphate:glycerol-3-phosphate acyltransferase (EC 2.3.1.275). Genes: plsY (ABB55_01275, A0A0P6VIW3)
  an acyl phosphate + sn-glycerol 3-phosphate = a 1-acyl-sn-glycero-3-phosphate + phosphate [RHEA:34075]
Member: phosphate acyltransferase (EC 2.3.1.274). Genes: plsX (ABB55_24285, A0A0P6VQ91)
  a fatty acyl-[ACP] + phosphate = an acyl phosphate + holo-[ACP] [RHEA:42292]
